Protein lipoylation via endogenous pathway in Xenorhabdus thuongxuanensis

Class: Protein modification. Proteins placed by automatic annotation (unreviewed entries).

Sub-pathway: protein N(6)-(lipoyl)lysine from octanoyl-[acyl-carrier-protein]
Step 1 of 2: lipoyl(octanoyl) transferase (EC 2.3.1.181). Genes: lipB (Xentx_00285, A0A1Q5U9P2)
  octanoyl-[ACP] + L-lysyl-[protein] = N(6)-octanoyl-L-lysyl-[protein] + holo-[ACP] + H(+) [RHEA:17665]
Step 2 of 2: lipoyl synthase (EC 2.8.1.8). Genes: lipA (Xentx_00286, A0A1Q5U9P6)
  [[Fe-S] cluster scaffold protein carrying a second [4Fe-4S](2+) cluster] + N(6)-octanoyl-L-lysyl-[protein] + 2 oxidized [2Fe-2S]-[ferredoxin] + 2 S-adenosyl-L-methionine + 4 H(+) = [[Fe-S] cluster scaffold protein] + N(6)-[(R)-dihydrolipoyl]-L-lysyl-[protein] + 4 Fe(3+) + 2 hydrogen sulfide + 2 5'-deoxyadenosine + 2 L-methionine + 2 reduced [2Fe-2S]-[ferredoxin] [RHEA:16585]
